Urea cycle in Cylindrobasidium torrendii FP15055 ss-10

Class: Nitrogen metabolism. Proteins placed by automatic annotation (unreviewed entries).

Sub-pathway: L-ornithine and urea from L-arginine
Step 1 of 1: arginase (EC 3.5.3.1). Genes: CYLTODRAFT_415284 (A0A0D7AWL7)
  L-arginine + H2O = urea + L-ornithine [RHEA:20569]
